Target: Smarca2
Organism: Mus musculus (translated from human by orthology)
Evidence: text mining, prediction, high-throughput screens or automatic expansion of pathway diagrams; not curated as such by hand
Identifier: A0A140LIK7

Text-mined or predicted regulation:
1. Csnk1e acts on Smarca2 [NetworKIN; PMID 17570479]
2. Arid1a (AT-rich interactive domain-containing protein 1A) induces transcription of Smarca2 [ExTRI; PMID 22233809]
3. Cebpb (CCAAT/enhancer-binding protein beta) induces transcription of Smarca2 [ExTRI, GEREDB, HOCOMOCO, JASPAR, ReMap, DoRothEA confidence C; PMID 18082132]
4. Kat6b induces transcription of Smarca2 [ExTRI; PMID 23524580]
5. Kat7 (Histone acetyltransferase KAT7) induces transcription of Smarca2 [ExTRI; PMID 23524580]
6. Kat8 (Histone acetyltransferase KAT8) induces transcription of Smarca2 [ExTRI; PMID 23524580]
7. Kmt2a (Histone-lysine N-methyltransferase 2A) induces transcription of Smarca2 [ExTRI, ReMap, DoRothEA confidence D; PMID 19264965]
8. Pbrm1 induces transcription of Smarca2 [ExTRI; PMID 22233809]
9. Transcription factors without a cited paper, each regulates transcription of Smarca2: Bach2, Batf, Bcl11a, Ebf1, Etv1, Gata1, Hes1, Hmgn3, Hoxa9, Lef1, Maf, Meis1, Mnt, Mxi1, Mynn, Nanog, Nfe2, Nfkb1, Nme2, Nrf1, Pax5, Pdx1, Pou5f1, Runx3, Smad5, Sox11, Sox6, Stat5a, Stat5b, Tal1, Tbx21, Tcf7, Tead2, Terf1, Terf2, Yy1 [ReMap, DoRothEA confidence D]; Ctcf [ARACNe-GTEx, PAZAR, ReMap, DoRothEA confidence B]; E2f1, E2f4, Runx1 [PAZAR, ReMap, DoRothEA confidence B]; Egr1, Ets1, Fos, Foxa1, Hnf4a, Prdm14, Spi1, Stat1, Tfap2c, Tp53 [PAZAR, DoRothEA confidence D]; Esr2 [RegNetwork, TRED, DoRothEA confidence D]; Foxo1, Myc, Nfatc1 [HOCOMOCO, ReMap, DoRothEA confidence C]; Foxp1, Irf4 [JASPAR, ReMap, DoRothEA confidence C]; Hbp1 [ARACNe-GTEx, ReMap, DoRothEA confidence C]; Junb, Myb [HOCOMOCO, JASPAR, ReMap, DoRothEA confidence C]; Rarb [ARACNe-GTEx, RegNetwork, TRED, DoRothEA confidence D]